Vitamin B6 metabolism in Methylovorus sp. (strain MP688)
Subsystem of Path2Models BMID000000141357, a genome-scale metabolic model of Methylovorus sp. (strain MP688). It holds 19 reactions and 13 genes.
The model assigns no subsystems; reactions are grouped by the KEGG pathway of their KEGG reaction, so a group may be only a fragment of its pathway. Arrows are two-way because the pipeline did not curate directions.

- H(+) + 2 H2O + pyridoxine 5'-phosphate(2-) + phosphate <-> 3-ammonio-2-oxopropyl phosphate(1-) + 1-deoxy-D-xylulose 5-phosphate(2-) in the intracellular. pyridoxine 5'-phosphate synthase (EC 2.6.99.2), encoded by MPQ_1780 or MetaCyc_GHJT_1780_MONOMER.
- 2 H(+) + (2S)-2-amino-3-oxo-4-(phosphonatooxy)butanoate <-> 3-ammonio-2-oxopropyl phosphate(1-) + CO(2) in the intracellular. R07406 (EC 1.1.1.262), no gene assigned.
- H(+) + 2-(acetamidomethylidene)succinate(2-) + 2 H2O <-> CO(2) + NH4(+) + 4-oxobutanoate + acetate in the intracellular. 2-(Acetamidomethylene)succinate amidohydrolase (deaminating, decarboxylating) (EC 3.5.1.29), no gene assigned.
- H(+) + 5-hydroxy-6-methylpyridine-3,4-dicarboxylate <-> CO(2) + 5-hydroxy-6-methylpyridine-3-carboxylate in the intracellular. 3-Hydroxy-2-methylpyridine-4,5-dicarboxylate 4-carboxy-lyase (EC 4.1.1.51), no gene assigned.
- 5-hydroxy-6-methylpyridine-3-carboxylate + dioxygen + NADPH <-> 2-(acetamidomethylidene)succinate(2-) + NADP(+) in the intracellular. 3-hydroxy-2-methylpyridine-5-carboxylate,NADPH:oxygen oxidoreductase (decyclizing) (EC 1.14.12.4), no gene assigned.
- H2O + pyridoxamine 5'-phosphate(1-) + dioxygen <-> NH4(+) + pyridoxal 5'-phosphate + hydrogen peroxide in the intracellular. Pyridoxamine-5'-phosphate:oxygen oxidoreductase (deaminating) (EC 1.4.3.5), encoded by MetaCyc_GHJT_172_MONOMER or MetaCyc_GHJT_1029_MONOMER or MetaCyc_GHJT_2515_MONOMER or MetaCyc_GHJT_2586_MONOMER.
- H(+) + pyridoxal 5'-phosphate + ADP <-> ATP + pyridoxal in the intracellular. ATP:pyridoxal 5'-phosphotransferase (EC 2.7.1.35), no gene assigned.
- H(+) + NADH(2-) + 4-pyridoxolactone <-> pyridoxal + NAD(+) in the intracellular. Pyridoxal:NAD+ 4-oxidoreductase (EC 1.1.1.107), encoded by MetaCyc_GHJT_1460_MONOMER.
- 2 H(+) + NADH(2-) + (2S)-2-amino-3-oxo-4-(phosphonatooxy)butanoate <-> 4-(phosphonooxy)-L-threonine + NAD(+) in the intracellular. NAD-dependent threonine 4-phosphate dehydrogenase (EC 1.1.1.262), encoded by MPQ_0602.
- H(+) + NADH(2-) + (R)-3-hydroxy-2-oxo-4-(phosphonatoooxy)butanoate <-> 4-O-phosphonato-D-erythronate(3-) + NAD(+) in the intracellular. 4-phospho-D-erythronate:NAD+ 2-oxidoreductase (EC 1.1.1.290), no gene assigned.
- H2O + D-erythrose 4-phosphate(2-) + NAD(+) <-> 2 H(+) + NADH(2-) + 4-O-phosphonato-D-erythronate(3-) in the intracellular. D-erythrose 4-phosphate:NAD+ oxidoreductase (EC 1.2.1.72), encoded by MetaCyc_GHJT_506_MONOMER.
- H2O + 4-(phosphonooxy)-L-threonine <-> 4-hydroxy-L-threonine + phosphate in the intracellular. O-Phospho-4-hydroxy-L-threonine phospho-lyase (adding water) (EC 4.2.3.1), encoded by MPQ_0913.
- 2-oxoglutarate + 4-(phosphonooxy)-L-threonine <-> (R)-3-hydroxy-2-oxo-4-(phosphonatoooxy)butanoate + L-glutamate in the intracellular. O-Phospho-4-hydroxy-L-threonine:2-oxoglutarate aminotransferase (EC 2.6.1.52), encoded by MPQ_1599 or MetaCyc_GHJT_1599_MONOMER.
- dioxygen + pyridoxine <-> hydrogen peroxide + pyridoxal in the intracellular. Pyridoxine:oxygen oxidoreductase (deaminating) (EC 1.1.3.12, 1.4.3.5), encoded by MetaCyc_GHJT_130_MONOMER.
- pyruvate + pyridoxaminium(1+) <-> pyridoxal + L-alanine zwitterion in the intracellular. Pyridoxamine:pyruvate aminotransferase (EC 2.6.1.30), no gene assigned.
- dioxygen + pyridoxine 5'-phosphate(2-) <-> pyridoxal 5'-phosphate + hydrogen peroxide in the intracellular. Pyridoxine 5-phosphate:oxygen oxidoreductase (EC 1.4.3.5), no gene assigned.
- H(+) + pyridoxamine 5'-phosphate(1-) + ADP <-> ATP + pyridoxaminium(1+) in the intracellular. ATP:pyridoxal 5'-phosphotransferase (EC 2.7.1.35), no gene assigned.
- H(+) + pyridoxine 5'-phosphate(2-) + ADP <-> ATP + pyridoxine in the intracellular. ATP:pyridoxine 5'-phosphotransferase (EC 2.7.1.-, 2.7.1.35), no gene assigned.
- H(+) + 4-pyridoxate <-> 4-pyridoxolactone + H2O in the intracellular. 4-Pyridoxolactone lactonohydrolase (EC 3.1.1.27), no gene assigned.

Genes: MPQ_0913, MPQ_0602, MPQ_1599, MetaCyc_GHJT_1599_MONOMER, MPQ_1780, MetaCyc_GHJT_1780_MONOMER, MetaCyc_GHJT_1460_MONOMER, MetaCyc_GHJT_130_MONOMER, MetaCyc_GHJT_506_MONOMER, MetaCyc_GHJT_172_MONOMER, MetaCyc_GHJT_1029_MONOMER, MetaCyc_GHJT_2515_MONOMER, MetaCyc_GHJT_2586_MONOMER